Organism: Ketobacter alkanivorans GI5, genome GCF_002863865.1 (Gammaproteobacteria); 5 of 11 orthologous groups of one pathway present.

- SsnA, Cytosine deaminase (COG0402; EC 3.5.4.1): Kalk_RS03705 (WP_101892915.1, 451 aa), Kalk_RS05930 (WP_101893324.1, 437 aa)
- PyrR, Uracil phosphoribosyltransferase (COG2065; EC 2.4.2.9): Kalk_RS12955 (WP_101894650.1, 168 aa)
- DeoA, Thymidine phosphorylase (COG0213; EC 2.4.2.4): Kalk_RS00875 (WP_101892414.1, 502 aa), Kalk_RS02290 (WP_101892668.1, 511 aa)
- NrdB, Ribonucleotide reductase beta subunit (COG0208; EC 1.17.4.1): Kalk_RS02335 (WP_199767995.1, 392 aa)
- NrdA, Ribonucleotide reductase alpha subunit (COG0209; EC 1.17.4.1): Kalk_RS16045 (WP_101895216.1, 718 aa)
Not found in this genome: Cdd (COG0295), Upp (COG0035), Udk (COG0572), Tdk (COG1435), Udp (COG2820), URH1 (COG1957)

Pathway or system: Pyrimidine salvage.
